IMP biosynthesis via salvage pathway in Wallemia mellicola CBS 633.66

Class: Purine metabolism. Proteins placed by automatic annotation (unreviewed entries).

Other members. Genes: WALSEDRAFT_32531 (I4YCC8)
